Organism: Acer truncatum
Source: MapMan bin assignment (PLAZA 5.0)

Genes assigned to this bin (2):
- Atru.chr1.3219
- Atru.chr11.46

MapMan bin: External stimuli response > pathogen > effector-triggered immunity (ETI) network > RIN4-RPM1 immune signalling > RIN4-regulatory factor (GCN4)
Identifier: 26.9.2.2.4
Parent bin: External stimuli response > pathogen > effector-triggered immunity (ETI) network > RIN4-RPM1 immune signalling
